A KEGG organism pathway
Organism: Hoylesella buccalis (Prokaryotes > Bacteria > Bacteroidota > Hoylesella)
Genes are placed on KEGG's reference pathway by orthology. The organism may not use every step.

[Reaction sequence 1 (genes listed for only part of it)]
(1) Chorismate <=> Isochorismate (R01717, EC 5.4.4.2). Catalysed by isochorismate synthase: LK429_01790.
(2) Isochorismate => 2-Succinyl-5-enolpyruvyl-6-hydroxy-3-cyclohexene-1-carboxylate. Isochorismate + 2-Oxoglutarate <=> 2-Succinyl-5-enolpyruvyl-6-hydroxy-3-cyclohexene-1-carboxylate + CO2 (R08165, EC 2.2.1.9). Catalysed by 2-succinyl-5-enolpyruvyl-6-hydroxy-3-cyclohexene-1-carboxylate synthase: menD (LK429_01785).
(3) 2-Succinyl-5-enolpyruvyl-6-hydroxy-3-cyclohexene-1-carboxylate => (1R,6R)-6-Hydroxy-2-succinylcyclohexa-2,4-diene-1-carboxylate. Reaction R08166. No gene is listed for this step.
(4) (1R,6R)-6-Hydroxy-2-succinylcyclohexa-2,4-diene-1-carboxylate => 2-Succinylbenzoate. 2-Succinylbenzoate + H2O <=> (1R,6R)-6-Hydroxy-2-succinylcyclohexa-2,4-diene-1-carboxylate (R04031, EC 4.2.1.113). Catalysed by o-succinylbenzoate synthase: LK429_01770.
(5) 2-Succinylbenzoate => 2-Succinylbenzoyl-CoA. ATP + 2-Succinylbenzoate + CoA <=> AMP + Diphosphate + 2-Succinylbenzoyl-CoA (R04030, EC 6.2.1.26). Catalysed by o-succinylbenzoate---CoA ligase: LK429_01765.
(6) 2-Succinylbenzoyl-CoA <=> 1,4-Dihydroxy-2-naphthoyl-CoA. 2-Succinylbenzoyl-CoA <=> 1,4-Dihydroxy-2-naphthoyl-CoA + H2O (R07263, EC 4.1.3.36). Catalysed by naphthoate synthase: menB (LK429_01780).
(7) 1,4-Dihydroxy-2-naphthoyl-CoA => 1,4-Dihydroxy-2-naphthoate. Reaction R07262. No gene is listed for this step.
(8) 1,4-Dihydroxy-2-naphthoate + all-trans-Polyprenyl diphosphate => Demethylmenaquinol. all-trans-Polyprenyl diphosphate + 1,4-Dihydroxy-2-naphthoate <=> Demethylmenaquinol + Diphosphate + CO2 (R10757, EC 2.5.1.74). Catalysed by 1,4-dihydroxy-2-naphthoate polyprenyltransferase: menA (LK429_00625).
(9) Demethylmenaquinol => Menaquinol. Demethylmenaquinol + S-Adenosyl-L-methionine <=> Menaquinol + S-Adenosyl-L-homocysteine (R09736, EC 2.1.1.163). Catalysed by demethylmenaquinone methyltransferase / 2-methoxy-6-polyprenyl-1,4-benzoquinol methylase: ubiE (LK429_11150).

[Further reactions]
  2-Methoxy-6-all-trans-polyprenyl-1,4-benzoquinol => 5-Methoxy-2-methyl-3-(all-trans-polyprenyl)benzene-1,4-diol. S-Adenosyl-L-methionine + 2-Methoxy-6-all-trans-polyprenyl-1,4-benzoquinol <=> S-Adenosyl-L-homocysteine + 5-Methoxy-2-methyl-3-(all-trans-polyprenyl)benzene-1,4-diol (R09737, EC 2.1.1.201). Catalysed by demethylmenaquinone methyltransferase / 2-methoxy-6-polyprenyl-1,4-benzoquinol methylase: ubiE.
  2-Polyprenyl-6-methoxy-1,4-benzoquinone + S-Adenosyl-L-methionine <=> 2-Polyprenyl-3-methyl-6-methoxy-1,4-benzoquinone + S-Adenosyl-L-homocysteine (R08774). Catalysed by demethylmenaquinone methyltransferase / 2-methoxy-6-polyprenyl-1,4-benzoquinol methylase: ubiE.

This pathway is Ubiquinone and other terpenoid-quinone biosynthesis - Hoylesella buccalis.
KEGG pathway pbuc00130
Class: Metabolism > Metabolism of cofactors and vitamins
